Thiamine diphosphate biosynthesis in Aliivibrio fischeri ES114

Class: Cofactor biosynthesis. Proteins placed by automatic annotation (unreviewed entries).

Sub-pathway: thiamine phosphate from 4-amino-2-methyl-5-diphosphomethylpyrimidine and 4-methyl-5-(2-phosphoethyl)-thiazole
Step 1 of 1: thiamine phosphate synthase (EC 2.5.1.3). Genes: thiE (VF_A0322, Q5E0Q4)
  4-methyl-5-(2-phosphooxyethyl)-thiazole + 4-amino-2-methyl-5-(diphosphooxymethyl)pyrimidine + H(+) = thiamine phosphate + diphosphate [RHEA:22328]
  2-[(2R,5Z)-2-carboxy-4-methylthiazol-5(2H)-ylidene]ethyl phosphate + 4-amino-2-methyl-5-(diphosphooxymethyl)pyrimidine + 2 H(+) = thiamine phosphate + CO2 + diphosphate [RHEA:47844]
  2-(2-carboxy-4-methylthiazol-5-yl)ethyl phosphate + 4-amino-2-methyl-5-(diphosphooxymethyl)pyrimidine + 2 H(+) = thiamine phosphate + CO2 + diphosphate [RHEA:47848]
Step 1 of 1: thiamine phosphate synthase (EC 2.5.1.3). Genes: thiE (VF_0033, Q5E8W8)
  2-(2-carboxy-4-methylthiazol-5-yl)ethyl phosphate + 4-amino-2-methyl-5-(diphosphooxymethyl)pyrimidine + 2 H(+) = thiamine phosphate + CO2 + diphosphate [RHEA:47848]
  4-methyl-5-(2-phosphooxyethyl)-thiazole + 4-amino-2-methyl-5-(diphosphooxymethyl)pyrimidine + H(+) = thiamine phosphate + diphosphate [RHEA:22328]
  2-[(2R,5Z)-2-carboxy-4-methylthiazol-5(2H)-ylidene]ethyl phosphate + 4-amino-2-methyl-5-(diphosphooxymethyl)pyrimidine + 2 H(+) = thiamine phosphate + CO2 + diphosphate [RHEA:47844]

Sub-pathway: thiamine diphosphate from thiamine phosphate
Step 1 of 1: thiamine-phosphate kinase (EC 2.7.4.16). Genes: thiL (VF_0705, Q5E6Z6)
  thiamine phosphate + ATP = thiamine diphosphate + ADP [RHEA:15913]

Not placed at a step:
Member: aminopyrimidine aminohydrolase (EC 3.5.99.2). Genes: VF_A0320 (Q5E0Q6)
  4-amino-5-aminomethyl-2-methylpyrimidine + H2O = 4-amino-5-hydroxymethyl-2-methylpyrimidine + NH4(+) [RHEA:31799]
  thiamine + H2O = 5-(2-hydroxyethyl)-4-methylthiazole + 4-amino-5-hydroxymethyl-2-methylpyrimidine + H(+) [RHEA:17509]
Other members. Genes: thiD (VF_A0316, Q5E0R0)
